One subsystem of AGORA2 Anaeroplasma bactoclasticum ATCC 27112, a genome-scale metabolic model of Anaeroplasma bactoclasticum ATCC 27112, version 2.01: 4 reactions and 4 genes.

- Adenine + 5-Phospho-alpha-D-ribose 1-diphosphate => AMP + Diphosphate in the cytosol. Adenine Phosphoribosyltransferase (EC 2.4.2.7, 2.4.2.8), encoded by Anaeroplasma_bactoclasticum_ATCC_27112__.RAST.CDS.1536.
- Guanine + 5-Phospho-alpha-D-ribose 1-diphosphate => GMP + Diphosphate in the cytosol. Guanine Phosphoribosyltransferase (EC 2.4.2.22, 2.4.2.7, 2.4.2.8), encoded by Anaeroplasma_bactoclasticum_ATCC_27112__.RAST.CDS.1387.
- Hypoxanthine + 5-Phospho-alpha-D-ribose 1-diphosphate => IMP + Diphosphate in the cytosol. Hypoxanthine Phosphoribosyltransferase (Hypoxanthine) (EC 2.4.2.8), encoded by Anaeroplasma_bactoclasticum_ATCC_27112__.RAST.CDS.1387.
- 5-Phospho-alpha-D-ribose 1-diphosphate + uracil => Diphosphate + UMP in the cytosol. uracil phosphoribosyltransferase (EC 2.4.2.9), encoded by (Anaeroplasma_bactoclasticum_ATCC_27112__.RAST.CDS.1674 or Anaeroplasma_bactoclasticum_ATCC_27112__.RAST.CDS.784) and Anaeroplasma_bactoclasticum_ATCC_27112__.RAST.CDS.1674.

Genes: Anaeroplasma_bactoclasticum_ATCC_27112__.RAST.CDS.1536, Anaeroplasma_bactoclasticum_ATCC_27112__.RAST.CDS.1387, Anaeroplasma_bactoclasticum_ATCC_27112__.RAST.CDS.1674, Anaeroplasma_bactoclasticum_ATCC_27112__.RAST.CDS.784

Subsystem: Nucleotide salvage pathway